Roseitalea-porphyridii (paromita98/RECONSTRUCTION-OF-GENOME-SCALE-METABOLIC-MODEL): ethylene biosynthesis III (microbes)
Organism: Roseitalea porphyridii
3 reactions.

reaction | equation | compartment | EC | gene rule | PMID
rxn00068_c0: Fe2+:NAD+ oxidoreductase | 2 fe3 + NADH => H+ + 2 Fe2+ + NAD | cytosol | 1.16.1.7 | - | -
rxn00206_c0: Superoxide:superoxide oxidoreductase | 2 H+ + 2 O2- => H2O2 + O2 | cytosol | 1.15.1.1 | - | -
rxn14382_c0: L-methionine:2-oxo-acid aminotransferase | L-Methionine + 2-Oxo acid <=> H+ + 4-methylthio 2-oxobutyrate + L-Amino acid | cytosol | 2.6.1.88 | - | -